Organism: Corynespora cassiicola Philippines. Proteins placed by automatic annotation (unreviewed entries).

Member: purine-nucleoside phosphorylase (EC 2.4.2.1). Genes: BS50DRAFT_598224 (A0A2T2P0M6)
  a purine D-ribonucleoside + phosphate = a purine nucleobase + alpha-D-ribose 1-phosphate [RHEA:19805]

Pathway: purine nucleoside salvage (purine metabolism) in Corynespora cassiicola Philippines.
